Pathway: Endometrial cancer - Hyaena hyaena (striped hyena)
KEGG pathway hhv05213
Organism: Hyaena hyaena (striped hyena) (Eukaryotes > Animals > Mammals > Carnivora)
Genes are placed on KEGG's reference pathway by orthology. The organism may not use every step.
Class: Human Diseases > Cancer: specific types

Endometrial cancer (EC) is the most common gynaecological malignancy and the fourth most common malignancy in women in the developed world after breast, colorectal and lung cancer. Two types of endometrial carcinoma are distinguished with respect to biology and clinical course. Type-I carcinoma is related to hyperestrogenism by association with endometrial hyperplasia, frequent expression of estrogen and progesterone receptors and younger age, whereas type-II carcinoma is unrelated to estrogen, associated with atrophic endometrium, frequent lack of estrogen and progesterone receptors and older age. The morphologic differences in these cancers are mirrored in their molecular genetic profile with type I showing defects in DNA-mismatch repair and mutations in PTEN, K-ras, and beta-catenin, and type II showing aneuploidy, p53 mutations, and her2/neu amplification.

Interactions and regulation (reference wiring, genes placed by orthology):
* Key: -> activation, -| inhibition, => induced expression, =| repressed expression, --- binding, -+- dissociation, ..> indirect effect, -/- lost interaction, ... state change.
* PTEN -/- Phosphatidylinositol-3,4,5-trisphosphate
* EGF -> EGFR
* EGFR -> PIK3CB group (PIK3CB, PIK3CD, PIK3CA, PIK3R1, PIK3R2, 120247089 [PIK3R1_2_3]); GRB2
* GRB2 -> SOS2/SOS1
* SOS2/SOS1 -> HRAS/KRAS/NRAS
* HRAS/KRAS/NRAS -> BRAF/RAF1/ARAF
* BRAF/RAF1/ARAF -> MAP2K1/MAP2K2 (phosphorylation)
* MAP2K1/MAP2K2 -> MAPK1/MAPK3 (phosphorylation)
* MAPK1/MAPK3 -> ELK1 (phosphorylation)
* PIK3CB group is linked to PDPK1 and ILK via Phosphatidylinositol-3,4,5-trisphosphate
* ILK -> AKT3/AKT2/AKT1 (phosphorylation)
* AKT3/AKT2/AKT1 -| CASP9; BAD; FOXO3 (phosphorylation)
* PDPK1 -> AKT3/AKT2/AKT1 (phosphorylation)
* KRAS -> BRAF/RAF1/ARAF
* the complex of AXIN1/AXIN2 + GSK3B + APC/APC2 -/- CTNNB1
* CTNNB1 -> TCF7 group (TCF7, TCF7L1, TCF7L2, LEF1)
* TCF7 group => MYC; CCND1
* TP53 -/- CDKN1A; GADD45A/GADD45G/GADD45B; BAX; BAK1; DDB2; POLK

Genes:
* PIK3CB (120220979): phosphatidylinositol 4,5-bisphosphate 3-kinase catalytic subunit beta isoform [K00922; EC 2.7.1.153]
* PIK3CD (120233608): phosphatidylinositol 4,5-bisphosphate 3-kinase catalytic subunit delta isoform isoform X1 [K00922; EC 2.7.1.153]
* PIK3CA (120246696): phosphatidylinositol 4,5-bisphosphate 3-kinase catalytic subunit alpha isoform [K00922; EC 2.7.1.153]
* PTEN (120235953): phosphatidylinositol 3,4,5-trisphosphate 3-phosphatase and dual-specificity protein phosphatase PTEN [K01110; EC 3.1.3.16, 3.1.3.48, 3.1.3.67]
* APC (120236758): adenomatous polyposis coli protein isoform X1 [K02085]
* APC2 (120242387): adenomatous polyposis coli protein 2 isoform X1 [K02085]
* CTNNB1 (120230647): catenin beta-1 [K02105]
* AXIN1 (120225169): axin-1 isoform X1 [K02157]
* BAD (120240137): bcl2-associated agonist of cell death [K02158]
* BAX (120243716): apoptosis regulator BAX isoform X1 [K02159]
* TCF7 (120238500): transcription factor 7 isoform X1 [K02620]
* PIK3R1 (120219997): phosphatidylinositol 3-kinase regulatory subunit alpha isoform X1 [K02649]
* PIK3R2 (120239233): phosphatidylinositol 3-kinase regulatory subunit beta [K02649]
* 120247089: phosphoinositide-3-kinase regulatory subunit alpha/beta/delta [K02649]
* HRAS (120223392): GTPase HRas isoform X1 [K02833]
* GSK3B (120242922): glycogen synthase kinase-3 beta isoform X1 [K03083; EC 2.7.11.26]
* SOS2 (120220282): son of sevenless homolog 2 isoform X1 [K03099]
* SOS1 (120244628): son of sevenless homolog 1 isoform X1 [K03099]
* POLK (120240722): DNA polymerase kappa isoform X1 [K03511; EC 2.7.7.7]
* EGF (120236138): pro-epidermal growth factor isoform X1 [K04357]
* EGFR (120238884): epidermal growth factor receptor isoform X1 [K04361; EC 2.7.10.1]
* GRB2 (120228194): growth factor receptor-bound protein 2 [K04364]
* BRAF (120232948): serine/threonine-protein kinase B-raf isoform X1 [K04365; EC 2.7.11.1]
* RAF1 (120231327): RAF proto-oncogene serine/threonine-protein kinase isoform X1 [K04366; EC 2.7.11.1]
* MAP2K1 (120221655): dual specificity mitogen-activated protein kinase kinase 1 [K04368; EC 2.7.12.2]
* MAP2K2 (120242086): dual specificity mitogen-activated protein kinase kinase 2 [K04369; EC 2.7.12.2]
* MAPK1 (120238830): mitogen-activated protein kinase 1 isoform X1 [K04371; EC 2.7.11.24]
* MAPK3 (120242212): mitogen-activated protein kinase 3 isoform X1 [K04371; EC 2.7.11.24]
* ELK1 (120219889): ETS domain-containing protein Elk-1 [K04375]
* MYC (120240874): myc proto-oncogene protein [K04377]
* AXIN2 (120234189): axin-2 [K04385]
* CASP9 (120229837): caspase-9 isoform X1 [K04399; EC 3.4.22.62]
* GADD45A (120232638): growth arrest and DNA damage-inducible protein GADD45 alpha [K04402]
* GADD45G (120237943): growth arrest and DNA damage-inducible protein GADD45 gamma [K04402]
* GADD45B (120242325): growth arrest and DNA damage-inducible protein GADD45 beta [K04402]
* TP53 (120231386): cellular tumor antigen p53 isoform X1 [K04451]
* AKT3 (120235277): RAC-gamma serine/threonine-protein kinase [K04456; EC 2.7.11.1]
* AKT2 (120244696): RAC-beta serine/threonine-protein kinase [K04456; EC 2.7.11.1]
* AKT1 (120247774): RAC-alpha serine/threonine-protein kinase [K04456; EC 2.7.11.1]
* TCF7L1 (120220478): transcription factor 7-like 1 isoform X1 [K04490]
* TCF7L2 (120235337): transcription factor 7-like 2 isoform X1 [K04491]
* LEF1 (120236146): lymphoid enhancer-binding factor 1 isoform X1 [K04492]
* CCND1 (120233874): G1/S-specific cyclin-D1 [K04503]
* ERBB2 (120229105): receptor tyrosine-protein kinase erbB-2 isoform X1 [K05083; EC 2.7.10.1]
* CDH1 (120225176): cadherin-1 [K05689]
* CTNNA1 (120226688): catenin alpha-1 isoform X1 [K05691]
* CTNNA3 (120232507): catenin alpha-3 [K05691]
* CTNNA2 (120235700): catenin alpha-2 isoform X1 [K05691]
* ILK (120221442): integrin-linked protein kinase [K06272; EC 2.7.11.1]
* PDPK1 (120241500): 3-phosphoinositide-dependent protein kinase 1 [K06276; EC 2.7.11.1]
* CDKN1A (120233834): cyclin-dependent kinase inhibitor 1 [K06625]
* KRAS (120223531): GTPase KRas [K07827]
* NRAS (120243068): GTPase NRas [K07828]
* MLH1 (120235095): DNA mismatch repair protein Mlh1 isoform X1 [K08734]
* ARAF (120219872): serine/threonine-protein kinase A-Raf [K08845; EC 2.7.11.1]
* FOXO3 (120235194): forkhead box protein O3 [K09408]
* DDB2 (120228475): DNA damage-binding protein 2 isoform X1 [K10140]
* BAK1 (120238211): bcl-2 homologous antagonist/killer isoform X1 [K14021]
